Pathway: Toluene degradation - Aneurinibacillus soli
KEGG pathway asoc00623
Organism: Aneurinibacillus soli (Prokaryotes > Bacteria > Bacilli > Aneurinibacillus)
Projected from a reference pathway through KEGG orthologs, so not all of it need apply to this organism.
Class: Metabolism > Xenobiotics biodegradation and metabolism

## Reactions
- Toluene => o-Cresol. Toluene + Oxygen + NADH + H+ <=> o-Cresol + NAD+ + H2O (R03560, EC 1.14.13.243). Catalysed by phenol/toluene 2-monooxygenase (NADH) P3/A3: tmoA (CB4_02443); phenol/toluene 2-monooxygenase (NADH) P1/A1: mphL (CB4_02441); phenol/toluene 2-monooxygenase (NADH) P2/A2: dmpM (CB4_02442).
- o-Cresol => 2,3-Dihydroxytoluene. o-Cresol + Oxygen + NADH + H+ <=> 2,3-Dihydroxytoluene + NAD+ + H2O (R03608, EC 1.14.13.243). Catalysed by phenol/toluene 2-monooxygenase (NADH) P3/A3: tmoA; phenol/toluene 2-monooxygenase (NADH) P1/A1: mphL; phenol/toluene 2-monooxygenase (NADH) P2/A2: dmpM.
